# Pyruvate metabolism - Bernardetia aquimarina
KEGG pathway ber00620
Organism: Bernardetia aquimarina (Prokaryotes > Bacteria > Bacteroidota > Bernardetia)
Projected from a reference pathway through KEGG orthologs, so not all of it need apply to this organism.
Only part of this genome's gene assignments is listed here.
Class: Metabolism > Carbohydrate metabolism

## Reactions
Enzyme N6-(dihydrolipoyl)lysine <=> Enzyme N6-(lipoyl)lysine. Enzyme N6-(dihydrolipoyl)lysine + NAD+ <=> Enzyme N6-(lipoyl)lysine + NADH + H+ (R07618, EC 1.8.1.4). Catalysed by dihydrolipoyl dehydrogenase: lpdA (ACE193_12530), lpdA (ACE193_22090).
Phosphoenolpyruvate => Pyruvate. ATP + Pyruvate <=> ADP + Phosphoenolpyruvate (R00200, EC 2.7.1.40). Catalysed by pyruvate kinase: pyk (ACE193_00590).
Acetate <=> Acetyl adenylate. ATP + Acetate <=> Diphosphate + Acetyl adenylate (R00316, EC 6.2.1.1). Catalysed by acetyl-CoA synthetase: acs (ACE193_01970).
Acetyl adenylate <=> Acetyl-CoA. Acetyl adenylate + CoA <=> AMP + Acetyl-CoA (R00236, EC 6.2.1.1). Catalysed by acetyl-CoA synthetase: acs.
Pyruvate => Oxaloacetate. ATP + Pyruvate + HCO3- <=> ADP + Orthophosphate + Oxaloacetate (R00344, EC 6.4.1.1). Catalysed by pyruvate carboxylase subunit A: accC (ACE193_09190).
Acetyl-CoA => Malonyl-CoA. ATP + Acetyl-CoA + HCO3- <=> ADP + Orthophosphate + Malonyl-CoA (R00742, EC 6.4.1.2). Catalysed by acetyl-CoA carboxylase, biotin carboxylase subunit: accC (ACE193_20970); acetyl-CoA carboxylase carboxyl transferase subunit beta: accD (ACE193_12745).
Phosphoenolpyruvate => Pyruvate. Nucleoside triphosphate + Pyruvate <=> NDP + Phosphoenolpyruvate (R02320, EC 2.7.1.40). Catalysed by pyruvate kinase: pyk.
(S)-Malate <=> Fumarate. (S)-Malate <=> Fumarate + H2O (R01082, EC 4.2.1.2). Catalysed by fumarate hydratase, class II: fumC (ACE193_07320).
